Pathway: Cornified envelope formation - Australozyma saopauloensis
KEGG pathway asau04382
Organism: Australozyma saopauloensis (Eukaryotes > Fungi > Ascomycetes > Pichiomycetes)
The steps and any description are KEGG's general ones. This genome's genes are matched to them by orthology.
Class: Organismal Systems > Development and regeneration

Genes:
- LCB2 (88171861): serine palmitoyltransferase [K00654; EC 2.3.1.50]
- PUMCH_001511 (88172576): serine palmitoyltransferase [K00654; EC 2.3.1.50]
- HSX11 (88171880): ceramide glucosyltransferase [K00720; EC 2.4.1.80]
- TPD3 (88173111): serine/threonine-protein phosphatase 2A regulatory subunit A [K03456]
- CDC55 (88174478): serine/threonine-protein phosphatase 2A regulatory subunit B [K04354]
- PPH21 (88171348): serine/threonine-protein phosphatase 2A catalytic subunit [K04382; EC 3.1.3.16]
- KSR1 (88174000): 3-dehydrosphinganine reductase [K04708; EC 1.1.1.102]
- FAT1 (88174878): solute carrier family 27 (fatty acid transporter), member 1/4 [K08745; EC 6.2.1.-]
- RTS1 (88174498): serine/threonine-protein phosphatase 2A regulatory subunit B' [K11584]
